# Phenazine biosynthesis - Flavobacterium anhuiense
KEGG pathway fjg00405
Organism: Flavobacterium anhuiense (Prokaryotes > Bacteria > Bacteroidota > Flavobacterium)
Projected from a reference pathway through KEGG orthologs, so not all of it need apply to this organism.
Class: Metabolism > Biosynthesis of other secondary metabolites

[Reactions]
* (5S,6S)-6-Amino-5-hydroxycyclohexa-1,3-diene-1-carboxylate <=> (1R,6S)-6-Amino-5-oxocyclohex-2-ene-1-carboxylate (R09707, EC 5.3.3.17). Catalysed by trans-2,3-dihydro-3-hydroxyanthranilate isomerase: phzF (BB050_00394).
* Chorismate => Anthranilate. Chorismate + L-Glutamine <=> Anthranilate + Pyruvate + L-Glutamate (R00986, EC 4.1.3.27). Catalysed by anthranilate synthase component I: trpE (BB050_02677); anthranilate synthase component II: pabA (BB050_02675).
